Organism: Oryza minuta

Inferred computationally, by protein orthology, from the curated rice pathway; names of forms and residue numbers follow that pathway's proteins.

Steps in order:

Step 1. Glutaminase
L-Gln + H2O -> L-Glu + NH3
Compartment: cytosol
Catalysed by: glutaminase, glutaminase activity (EC 3.5.1.2)
Where:
  L-Gln = L-glutamine zwitterion
  L-Glu = L-glutamate(1-)
  glutaminase = any of MiLcomp136693_c0_seq2, MiLcomp140194_c0_seq1
Leads to: step 2

Step 2. glutamate 5-kinase
L-Glu + ATP -> L-glutamate-5-phosphate + ADP
Compartment: cytosol
Catalysed by: Homologues of Glutamate 5-kinase/Glutamate-5-semialdehyde dehydrogenase (LOC_OS05G38150), glutamate 5-kinase activity (EC 2.7.2.11)
Where:
  L-glutamate-5-phosphate = L-gamma-glutamyl phosphate
  Homologues of Glutamate 5-kinase/Glutamate-5-semialdehyde dehydrogenase (LOC_OS05G38150) = any of MiLcomp142887_c0_seq4, MiLcomp141662_c0_seq1, MiLcomp142887_c0_seq2, MiLcomp142887_c0_seq3, MiLcomp142887_c0_seq1
Leads to: step 3

Step 3. glutamate-5-semialdehyde dehydrogenase
L-glutamate-5-phosphate + NADPH + H+ -> L-Glu5S + Pi + NADP+
Compartment: cytosol
Catalysed by: Homologues of Glutamate 5-kinase/Glutamate-5-semialdehyde dehydrogenase (LOC_OS05G38150), glutamate-5-semialdehyde dehydrogenase (NADP+) activity (EC 1.2.1.41)
Where:
  L-Glu5S = L-glutamic 5-semialdehyde zwitterion
Leads to: step 5
Leads on, in another pathway, to: ornithine aminotransferase

Step 4. arginase
L-Arg + H2O -> L-Orn + Urea
Compartment: cytosol
Catalysed by: Homologues of arginase (LOC_Os04g01590), arginase activity (EC 3.5.3.1)
Where:
  L-Arg = L-argininium(1+)
  L-Orn = L-ornithinium(1+)
  Homologues of arginase (LOC_Os04g01590) = any of MiLcomp106688_c0_seq1, MiLcomp133053_c0_seq1, MiLcomp133053_c0_seq2
Follows, from another pathway: Synthesis of Arginine from L-argininosuccinate
Leads to: step 5, step 6
Leads on, in another pathway, to: ornithine carbamoyltransferase; ornithine aminotransferase; Conversion of L-Ornithine to L-citrulline

Step 5. ornithine aminotransferase (L-glutamate-5-semialdehyde to L-ornithine)
L-Glu + L-Glu5S -> L-Orn + 2OG
Compartment: cytosol
Where:
  2OG = 2-oxoglutarate(2-)
Follows, from another pathway: ornithine carbamoyltransferase

Step 6. ornithine carbamoyltransferase (L-ornithine to L-citrulline)
L-Orn + CAP -> L-Cit + Pi
Compartment: cytosol
Where:
  CAP = carbamoyl phosphate(2-)
  L-Cit = L-citrulline zwitterion
Follows, from another pathway: Synthesis of L-Ornithine catalyzed by acetyltransferase; Synthesis of L-Ornithine catalyzed by deacetylase; arginine deiminase; ornithine aminotransferase

Members (10): MiLcomp106688_c0_seq1, MiLcomp133053_c0_seq1, MiLcomp133053_c0_seq2, MiLcomp136693_c0_seq2, MiLcomp140194_c0_seq1, MiLcomp141662_c0_seq1, MiLcomp142887_c0_seq1, MiLcomp142887_c0_seq2, MiLcomp142887_c0_seq3, MiLcomp142887_c0_seq4

Pathway: Citrulline biosynthesis
Plant Reactome R-OMI-1119495; GO: L-citrulline biosynthetic process (GO:0019240)

Part of: Amino acid biosynthesis